Carbohydrate-active enzymes of one genome, by CAZy family (JGI protein ids).
Glycoside Hydrolases (GH) in 447 proteins; GlycosylTransferases (GT) in 148 proteins; Polysaccharide Lyases (PL) in 41 proteins; Carbohydrate Esterases (CE) in 47 proteins; Auxiliary Activitys (AA) in 110 proteins; Carbohydrate-Binding Modules (CBM) in 96 proteins

GH1 (9): 1518403; 1747739; 1529161; 1876594; 1479188; 1782448; 1560274; 1521198; 1833176
GH2 (9): 1810715; 1881411; 1496246; 1748153; 396590; 1764914; 1529994; 1129475; 1641405
GH3 (51): 1868592; 1854754; 1749555; 1748661; 1891661; 1850889; 1891098; 1529740; 1879888; 1746372; 1848101; 1889772; 1665497; 1484389; 1484057; 1483232; 1888502; 1842681; 1640202; 1888064; 1743067; 1621629; 1478520; 1476468; 1839150; 1887141; 1809773; 1809552; 1559918; 1885112; 1470450; 1721828; 1723040; 1741282; 1780584; 1838024; 1808921; 1727334; 1738674; 1788802; 1532293; 1756442; 1484089; 1483944; 1482303; 1724252; 1754101; 1468316; 1580975; 1721624; 1721625
GH5 (20): 1832497; 1825674; 1748674; 1672108; 1818714; 1528001; 1745793; 1665737; 1483834; 1790664; 1743691; 1787205; 1614992; 1462991; 1466484; 1472851; 1610617; 1611046; 1843089; 1737200
GH6 (1): 1465682
GH7 (1): 1471908
GH7+CBM1 (2): 1718201; 1522524
GH10 (6): 1742092; 1501919; 1866683; 1890416; 1483770; 1789932
GH10+CBM1 (1): 1719389
GH11 (1): 1671871
GH11+CBM1 (1): 1524632
GH12 (8): 1887087; 1867028; 1492321; 1746357; 1865767; 1488310; 1522145; 1474484
GH13 (6): 1609109; 1686228; 1819303; 1525104; 1828067; 35960
GH13+GH133 (1): 1833483
GH15 (1): 1799728
GH15+CBM20 (2): 1820403; 1521873
GH16 (34): 1491909; 1873978; 1740384; 1719996; 1552142; 1735948; 1501157; 1501034; 1498754; 1749045; 1852498; 1867563; 1731209; 1489204; 1487824; 1487367; 1427671; 1846932; 1483436; 1726216; 1888362; 1033707; 1480625; 1616342; 144935; 1518530; 1754503; 1465358; 439348; 1580860; 1583889; 1872440; 1880151; 1442810
GH17 (9): 1591113; 1749052; 1680852; 1670504; 1058153; 1517517; 1608268; 1736361; 1734318
GH18 (19): 1733518; 1436792; 1457678; 1461626; 1749737; 1496791; 267605; 1744704; 1633473; 1725266; 948424; 1886869; 1799715; 1580122; 1885049; 1750051; 1428227; 1490803; 1754310
GH18+CBM18 (2): 1868259; 1125601
GH20 (2): 1848369; 1805818
GH23 (1): 1768491
GH24 (3): 1880505; 1733968; 1786919
GH27 (2): 1732783; 1769024
GH27+CBM35 (1): 1467284
GH28 (17): 1707802; 1748536; 1530903; 1686722; 1492404; 1491887; 1866439; 1527992; 1818138; 1743683; 1615057; 1467828; 1580534; 1721623; 1808389; 1741512; 1731547
GH30 (1): 1488240
GH31 (10): 1745731; 1806428; 1852413; 1493202; 1492253; 1879674; 1528546; 244834; 1484377; 1580726
GH32 (4): 1844282; 1842938; 1837776; 1801656
GH33 (2): 1771852; 1490510
GH35 (9): 1498916; 1880952; 1867121; 1493359; 1492690; 1482326; 1863490; 1476353; 1617950
GH36 (4): 1866970; 1891857; 1528561; 1742540
GH37 (2): 1719820; 1832550
GH38 (2): 1744534; 1463936
GH39 (5): 1468179; 1497483; 1490419; 1730068; 1727312
GH43 (13): 1819424; 1533443; 578993; 1495475; 1531303; 1748431; 1747103; 1488699; 1658191; 1725759; 1833465; 1741217; 1749518
GH43+CBM35 (2): 1521560; 1472488
GH43+CBM91 (15): 1478725; 1500050; 1774746; 1733132; 1531101; 1747346; 1849256; 1476851; 1742599; 1839273; 1724091; 1837404; 1780896; 1720497; 1854833
GH43+GH43 (1): 1763779
GH45 (2): 1866206; 878953
GH47 (14): 1854988; 1852121; 1672844; 1744171; 1743842; 1639774; 1477858; 1618848; 1544285; 1738322; 1568466; 1468822; 1605005; 1841750
GH51 (4): 1738451; 1692195; 1529637; 1837293
GH53 (1): 1669840
GH54+CBM42 (1): 1525270
GH55 (3): 1726030; 1738164; 1806534
GH55+CBM50 (1): 1597920
GH62 (4): 1759288; 1861322; 1435566; 1435862
GH63 (1): 1654121
GH64 (5): 1736970; 1736276; 1692764; 1887034; 1519470
GH67 (1): 1782221
GH71 (2): 1485847; 1889043
GH71+CBM24+CBM24+CBM24+CBM24 (1): 295579
GH72 (2): 1740790; 1564700
GH72+CBM43 (2): 1649152; 1632551
GH74 (2): 1486739; 1725687
GH75 (2): 1491348; 1534814
GH76 (8): 308839; 1878910; 1526626; 1743703; 1766188; 615456; 1469269; 1836039
GH78 (26): 1471905; 1885980; 1533723; 1854829; 1498974; 1498957; 1497694; 1495103; 1732049; 1746764; 1487606; 1669514; 1847112; 1480258; 1479009; 1742914; 1782232; 1809356; 1884128; 1831012; 1719707; 1522505; 1865486; 1726499; 1525109; 1426762
GH79 (4): 1775562; 1748544; 1780489; 1534402
GH79+GH78 (1): 1892534
GH81 (1): 1485080
GH88 (4): 1493718; 1731935; 1731618; 1466512
GH93 (6): 1521337; 1472449; 1498860; 1492698; 1476138; 1532986
GH94 (1): 1519979
GH95 (1): 1801475
GH105 (4): 1842559; 1816129; 1523573; 1739449
GH114 (7): 1740188; 1869020; 1498309; 1690509; 1880391; 482569; 1579627
GH115 (3): 1879068; 1487756; 1761855
GH125 (2): 223877; 1536512
GH127 (2): 1488108; 1806006
GH128 (2): 1888921; 965830
GH131 (1): 1580898
GH132 (2): 1471594; 687568
GH134 (1): 1880332
GH135 (2): 1579616; 1742254
GH146 (1): 1726740
GH152 (1): 1746522
GH154 (6): 1815970; 1849461; 1822355; 1768269; 1850406; 1460390
GH162 (1): 1521201
GH172 (1): 1475820
GHnc (11): 1719577; 1881385; 1734916; 1814671; 1627694; 1742378; 1873118; 1529364; 1756362; 1468295; 1778826
GT1 (23): 1783709; 1733025; 1732756; 1732452; 1682068; 1890798; 1195249; 1484311; 1889083; 1727267; 1726694; 1629424; 1782576; 511359; 1832786; 1579441; 1583330; 1469958; 1806537; 813371; 1886608; 1644133; 1719759
GT2 (20): 1565567; 1468749; 1497325; 1891975; 1687446; 1851148; 1815387; 1480176; 1477004; 1536120; 1828514; 1538132; 1538201; 1830728; 1772856; 665705; 1596319; 1473538; 1762900; 1804139
GT3 (1): 1483430
GT4 (10): 1724949; 1579556; 1534724; 1856162; 1824311; 1494661; 1481003; 999016; 732828; 1874738
GT8 (6): 1738142; 1743851; 1632700; 1738537; 1468607; 1115799
GT15 (4): 1483918; 841032; 1493879; 1480446
GT17 (2): 1519691; 1689510
GT20 (3): 1739591; 1521722; 1473456
GT21 (1): 1744678
GT22 (4): 150058; 1717851; 1851508; 515031
GT24 (1): 1608437
GT31 (3): 1073884; 1739660; 1470439
GT32 (11): 1772583; 1646180; 1481290; 1478814; 1054601; 1872030; 1736771; 1532202; 1436885; 1681360; 1847708
GT33 (1): 643011
GT34 (2): 1718613; 1599621
GT35 (1): 1589763
GT39 (3): 1674107; 1481000; 1544371
GT41 (1): 1110479
GT48 (2): 1472602; 1743770
GT50 (1): 1620159
GT57 (3): 1614467; 1576694; 292252
GT58 (1): 1530980
GT59 (1): 1470091
GT62 (3): 1800713; 15290; 428659
GT64 (4): 1463582; 1672929; 1669521; 1599696
GT66 (1): 1718348
GT69 (5): 1617117; 1544397; 1662450; 1776338; 1886273
GT71 (3): 1877342; 1812063; 1538756
GT76 (1): 1635205
GT90 (7): 1467466; 1738041; 1646775; 1839647; 1861845; 1723990; 1466950
GTnc (19): 1826333; 1497329; 1881028; 1748781; 1819549; 1865805; 1486356; 1483531; 1784188; 1718402; 1754499; 1518852; 1568069; 1579489; 1852123; 1668116; 1617718; 1415980; 1829769
PL1 (16): 1744437; 1473531; 1762749; 1530646; 1861915; 1491564; 1743926; 1636053; 1742912; 1809929; 1468514; 1471818; 1472684; 1892056; 1681855; 1720751
PL1+CBM1 (2): 1583702; 1849731
PL3 (9): 1672743; 1484824; 1727332; 1747761; 1491373; 1486443; 1659149; 1743569; 1727342
PL4 (5): 1495687; 1890180; 1655042; 1883614; 1780408
PL7 (1): 1494865
PL9 (2): 1891540; 1527869
PL11 (1): 1743742
PL26 (2): 1725757; 1491790
PL42 (1): 1530968
CE1 (5): 1833791; 1882650; 1748468; 1487844; 1839285
CE2 (1): 1880298
CE4 (3): 1769477; 1547118; 1835565
CE4+CBM18 (1): 1459685
CE5 (10): 1494288; 1747460; 1758060; 1429156; 1480816; 1887457; 1534958; 1773313; 1595951; 1740263
CE5+CBM1 (1): 1495839
CE8 (6): 1729450; 1732569; 1866720; 1747410; 1727355; 1487139
CE8+CE8+CE8+CE8+CE8 (1): 1530180
CE8+PL1 (1): 1415587
CE9 (1): 1665486
CE12 (4): 1528516; 1727441; 1458188; 1498976
CE16 (3): 1768439; 1740691; 1769800
CEnc (3): 1869866; 1479657; 1459038
AA1 (17): 1748953; 1748792; 1746645; 1890411; 1673011; 1487696; 1486132; 1744440; 1482102; 1888470; 1743649; 1743445; 1838956; 1535192; 1559849; 1467547; 1603004
AA2 (2): 1614411; 1538762
AA3 (41): 1471607; 1882945; 1882834; 1500029; 1735312; 1824903; 1497560; 1881395; 1891631; 1851930; 1748391; 1866857; 1821641; 1492171; 1762879; 1820418; 1487567; 1878745; 1485634; 1744503; 1815398; 1814017; 1070093; 1876443; 1640110; 1813174; 1479542; 1875758; 1742007; 1444961; 1873947; 1470487; 1736972; 1736598; 1736597; 1736411; 1735731; 1774820; 1530246; 1530258; 1464167
AA4 (8): 1533269; 1486942; 1792091; 1478778; 1469972; 1741370; 1522495; 1731980
AA5 (3): 1617681; 1826330; 1770577
AA6 (2): 1646626; 1727390
AA7 (3): 1692609; 1486765; 1836264
AA8 (1): 1782058
AA8+AA3 (3): 1821808; 1488073; 1847642
AA9 (14): 1809188; 1725458; 1748768; 1855293; 1690766; 1746089; 1864440; 1480647; 1480084; 1885093; 1443250; 1610486; 1881944; 1733880
AA9+CBM1 (1): 1490444
AA9+CBM18 (1): 607210
AA11 (5): 1483744; 955268; 1810077; 1889175; 1475602
AA12 (1): 1635471
AA13+CBM20 (1): 1848151
AA14 (2): 1596564; 1740455
AA16 (1): 1442379
AAnc (1): 1728108
CBM1 (3): 1778832; 1747953; 390344
CBM1+GH5 (1): 1842598
CBM1+GH6 (1): 1759307
CBM1+PL3 (1): 477246
CBM18+CBM18+CBM18+CBM18+GH18 (1): 1597865
CBM18+CBM18+CBM18+GH18 (1): 1709247
CBM18+CBM18+GH18 (3): 1692601; 1530107; 383454
CBM18+CE4+CBM18 (1): 1849890
CBM18+CE4+CBM18+CBM18 (1): 1463488
CBM18+GH16 (2): 1852188; 842781
CBM18+GH18 (1): 1610203
CBM21 (5): 1499792; 1532041; 1738276; 1499564; 1497637
CBM21+GH13 (1): 1866244
CBM38+GH32 (1): 1475317
CBM48 (2): 1526813; 482022
CBM48+GH13 (1): 1742772
CBM50 (5): 1537309; 1491839; 1672952; 1438433; 1729606
CBM50+CBM18+CBM18+CBM18 (1): 1441633
CBM50+CBM50 (5): 1610190; 1747499; 1685086; 1850457; 1870813
CBM50+CBM50+CBM18+GH18 (2): 1672755; 1525102
CBM50+CBM50+CBM50 (1): 1748136
CBM50+CBM50+CBM50+CBM18+GH18 (1): 1826249
CBM50+CBM50+CBM50+CBM50+CBM50 (2): 1850549; 1672778
CBM63 (4): 1764669; 1747365; 1861885; 1468648
CBM67+GH78 (1): 1746072
CBM87+CE18 (5): 1579665; 1880795; 1490596; 883608; 1687079
CBMnc+GH78 (1): 1469809

This is Ilyonectria radicicola (Ilysp1).